LPS core biosynthesis in Rhizobium skierniewicense

Class: Bacterial outer membrane biogenesis. Proteins placed by automatic annotation (unreviewed entries).

Member: lipid IVA 3-deoxy-D-manno-octulosonic acid transferase (EC 2.4.99.12). Genes: GGQ73_000848 (A0A7W6C6M0)
  lipid IVA (E. coli) + CMP-3-deoxy-beta-D-manno-octulosonate = alpha-Kdo-(2->6)-lipid IVA (E. coli) + CMP + H(+) [RHEA:28066]
